MapMan bin: Coenzyme metabolism > prenylquinone biosynthesis > 4-hydroxybenzoate biosynthesis
Species: Glycine max
Database: MapMan bin assignment (MapMan store resource 533)
Identifier: 7.8.1
Parent bin: Coenzyme metabolism > prenylquinone biosynthesis
Child terms with annotated genes: Coenzyme metabolism > prenylquinone biosynthesis > 4-hydroxybenzoate biosynthesis > p-coumarate:CoA ligase (4CL) (8)

Coenzyme metabolism > prenylquinone biosynthesis > 4-hydroxybenzoate biosynthesis > p-coumarate:CoA ligase (4CL) (8):
- LOC100810418 (4-coumarate--CoA ligase 1)
- LOC100819192 (4-coumarate--CoA ligase 1)
- glyma.01g232400
- LOC100779668 (4-coumarate--CoA ligase 2)
- LOC100780741 (4-coumarate--CoA ligase 2)
- 4CL2 (4-coumarate--CoA ligase 2)
- LOC100790396 (4-coumarate--CoA ligase 2)
- 4CL1 (4-coumarate:coenzyme A ligase)
